Organism: Gilliamella apis. Proteins placed by automatic annotation (unreviewed entries).

Member: anhydro-N-acetylmuramic acid kinase (EC 2.7.1.170). Genes: anmK (DKK78_00050, A0A2V4EDC7)
  1,6-anhydro-N-acetyl-beta-muramate + ATP + H2O = N-acetyl-D-muramate 6-phosphate + ADP + H(+) [RHEA:24952]
Member: N-acetylmuramic acid 6-phosphate etherase (EC 4.2.1.126). Genes: murQ (DKK78_10140, A0A2V4DL81)
  N-acetyl-D-muramate 6-phosphate + H2O = N-acetyl-D-glucosamine 6-phosphate + (R)-lactate [RHEA:26410]
Member: UDP-N-acetylmuramate L-alanyl-gamma-D-glutamyl-meso-2,6-diaminoheptanedioate ligase (EC 6.3.2.45). Genes: mpl (DKK78_11230, A0A2V4DWS8)
  UDP-N-acetyl-alpha-D-muramate + L-alanyl-gamma-D-glutamyl-meso-2,6-diaminopimelate + ATP = UDP-N-acetyl-alpha-D-muramoyl-L-alanyl-gamma-D-glutamyl-meso-2,6-diaminopimelate + ADP + phosphate + H(+) [RHEA:29563]
Other members. Genes: nagZ (DKK78_04120, A0A2V4DNQ4)

Pathway: peptidoglycan recycling (cell wall biogenesis) in Gilliamella apis.
